MapMan bin: Cytoskeleton organisation > microfilament network > actin polymerisation > SCAR/WAVE ARP2/3-activating complex > component PIROGI
Species: Cucumis sativus
Database: MapMan bin assignment (MapMan store resource 536)
Identifier: 20.2.2.2.1
Parent bin: Cytoskeleton organisation > microfilament network > actin polymerisation > SCAR/WAVE ARP2/3-activating complex

Genes assigned to this bin (1):
- csav3_1g040360
